Pathway: Histidine metabolism - Drosophila grimshawi
KEGG pathway dgr00340
Organism: Drosophila grimshawi (Eukaryotes > Animals > Insects > Diptera)
The steps and any description are KEGG's general ones. This genome's genes are matched to them by orthology.
Class: Metabolism > Amino acid metabolism

[Reactions]
- Imidazole-4-acetaldehyde => Imidazole-4-acetate. Imidazole-4-acetaldehyde + NAD+ + H2O <=> Imidazole-4-acetate + NADH + H+ (R04065, EC 1.2.1.3). Catalysed by aldehyde dehydrogenase (NAD+): 6564138, 6566642, Aldh (6566864); aldehyde dehydrogenase family 7 member A1: Aldh7A1 (6558232).
- Carnosine => L-Histidine. Carnosine + H2O <=> beta-Alanine + L-Histidine (R01166, EC 3.4.13.18). Catalysed by cytosolic nonspecific dipeptidase: 122322429, Cndp2 (6559591), 6562652.
- L-Histidine => Histamine. L-Histidine <=> Histamine + CO2 (R01167, EC 4.1.1.22). Catalysed by histidine decarboxylase: Hdc (6561303).
- N-Methylhistamine => Methylimidazole acetaldehyde. N-Methylhistamine + H2O + Oxygen <=> Methylimidazole acetaldehyde + Ammonia + Hydrogen peroxide (R04674, EC 1.4.3.4). Catalysed by monoamine oxidase: shps (6569687).
- Methylimidazole acetaldehyde => Methylimidazoleacetic acid. Methylimidazole acetaldehyde + NAD+ + H2O <=> Methylimidazoleacetic acid + NADH + H+ (R04996, EC 1.2.1.5). Catalysed by aldehyde dehydrogenase (NAD(P)+): Aldh-III (6560624).
- Carnosine => beta-Alanyl-N(pi)-methyl-L-histidine. S-Adenosyl-L-methionine + Carnosine <=> S-Adenosyl-L-homocysteine + beta-Alanyl-N(pi)-methyl-L-histidine (R02144, EC 2.1.1.22). Catalysed by carnosine N-methyltransferase: 6569340.

[Compounds on the reference map, across all species]
L-Glutamate; 2-Oxoglutarate; L-Aspartate; 5-Phospho-alpha-D-ribose 1-diphosphate; L-Histidine; Carnosine; Histamine; N-Formimino-L-glutamate; Urocanate; L-Histidinol; N-Formyl-L-aspartate; N-Formyl-L-glutamate; L-Histidinol phosphate; N(pi)-Methyl-L-histidine; beta-Alanyl-N(pi)-methyl-L-histidine; 3-(Imidazol-4-yl)-2-oxopropyl phosphate; L-Histidinal; 1-(5-Phospho-D-ribosyl)-ATP; Phosphoribosyl-AMP; Imidazole-4-acetate; Imidazol-5-yl-pyruvate; N-Formimino-L-aspartate; 4-Imidazolone-5-propanoate; 1-(5-Phosphoribosyl)imidazole-4-acetate; D-erythro-1-(Imidazol-4-yl)glycerol 3-phosphate; 1-(5'-Phosphoribosyl)-5-amino-4-imidazolecarboxamide; 5-(5-Phospho-D-ribosylaminoformimino)-1-(5-phosphoribosyl)-imidazole-4-carboxamide; N-(5'-Phospho-D-1'-ribulosylformimino)-5-amino-1-(5''-phospho-D-ribosyl)-4-imidazolecarboxamide; N-Methylhistamine; Imidazole-4-acetaldehyde; (1-Ribosylimidazole)-4-acetate; 4-Imidazolone-5-acetate; 4-(beta-Acetylaminoethyl)imidazole; Hydantoin-5-propionate; Imidazole lactate; Ergothioneine; Thiourocanic acid; 4-Oxoglutaramate; Hercynine; Methylimidazole acetaldehyde; Methylimidazoleacetic acid; N-Carbamyl-L-glutamate; Isoglutamine; Formylisoglutamine; Dihydrourocanate; S-(Hercyn-2-yl)-L-cysteine S-oxide; gamma-L-Glutamyl-S-(hercyn-2-yl)-L-cysteine S-oxide

[Related pathways]
- Pentose phosphate pathway; Purine metabolism; Alanine, aspartate and glutamate metabolism
